Penicillin and cephalosporin biosynthesis - Streptomyces albidicamelliae
KEGG pathway sabd00311
Organism: Streptomyces albidicamelliae (Prokaryotes > Bacteria > Actinomycetota > Streptomyces)
Genes are placed on KEGG's reference pathway by orthology. The organism may not use every step.
Only part of this genome's gene assignments is listed here.
Class: Metabolism > Biosynthesis of other secondary metabolites

## Reactions
- Cephalosporin C => (7R)-7-(5-Carboxy-5-oxopentanoyl)aminocephalosporinate. Cephalosporin C + H2O + Oxygen <=> (7R)-7-(5-Carboxy-5-oxopentanoyl)aminocephalosporinate + Ammonia + Hydrogen peroxide (R07400, EC 1.4.3.3). Catalysed by D-amino-acid oxidase: N8I86_31305.
